pyrimidine deoxyribonucleotide phosphorylation

Organism: Prunus avium
Source: SweetcherryCyc enzyme list, placed on PMN pathways by enzyme name (computationally predicted pathway/genome database)

Identifier: PWY-7197
Pathway class: Metabolic Clusters; Pyrimidine Nucleotide Salvage
Part of: superpathway of pyrimidine deoxyribonucleoside salvage
Evidence in the reference record: experimental

Summary (from the reference record of this pathway):
General Background Deoxyribonucleotides are synthesised de novo at the diphosphate level through reduction of the 2’-hydroxyl group of the corresponding ribonucleotides (see pyrimidine deoxyribonucleotides de novo biosynthesis I). This reduction is mediated by the key enzyme ribonucleoside-diphosphate reductase. The de novo synthesis of ribonucleotides is very expensive, and organisms have adapted to salvage potential precursors from their environment. Since nucleotides can not be imported into the cell due to the negative charge of the phosphate groups, salvage is limited to free bases and nucleosides. Salvage is very important for many types of organisms and cells. It has been shown that in quiescent or terminally differentiated mammalian cells, resting in the G0 phase, ribonucleotide reductase is not produced due to a block during transcription and the cells rely on salvage for deoxyribonucleotides for DNA repair [PMID 3044582, 1696835]. Similarly, the salvage pathway is the sole provider of deoxyribonucleotides to be used in DNA repair or mitochondrial DNA replication in G1 cells. Studies with the plant Arabidopsis thaliana showed that uracil salvage is necessary for early development [PMID 19563437] and that uridine salvage plays a crucial role in photoassimilate allocation and partioning [PMID 21828290]. The deoxyribonucleosides enter through the cell membrane by facilitated diffusion via a low affinity, high capacity, non-concentrative nucleoside carrier protein with a wide specificity, possessed by almost all animal cells [PMID 3048401]. The next step in the salvage pathway is the phosphorylation of the nucleosides to monophosphates. Once phosphorylation occurs, the nucleotides are trapped intracellularly due to their negative charge. About This Pathway As shown in the pathway pyrimidine deoxyribonucleosides salvage, the deoxyribonucleosides are imported into the cell and phosphorylated by deoxyribonucleoside kinases at the 5' position. The monophosphates are then phosphorylated further to form the triphosphates that are required for DNA synthesis, as described in this pathway. dTMP is phosphorylated to the diphosphate form by a specific dTMP kinase (EC 2.7.4.9), while dCMP is phosphorylated in eukaryotes by the bifunctional UMP/CMP kinase (EC 2.7.4.14) and in prokaryotes by a dedicated (d)CMP kinase (EC 2.7.4.25). Both diphosphates, dUDP and dCDP, are phosphorylated to the triphosphate forms by the broad-substrate range nucleoside-diphosphate kinase (EC 2.7.4.6).

Steps:
1. ATP + dCMP => ADP + dCDP (EC 2.7.4.25, 2.7.4.14, 2.7.4.13; RXN-7913)
   enzyme: dCMP kinase, encoded by PAV_SC0002266.1_G130.1.MK
2. ATP + dCDP => ADP + dCTP (EC 2.7.4.6; DCDPKIN-RXN)
   no enzyme is linked to this step in the database
3. ATP + dTMP => ADP + dTDP (EC 2.7.4.12, 2.7.4.13, 2.7.4.9; DTMPKI-RXN)
   enzyme: dTMP kinase, encoded by PAV_SC0001240.1_G110.1.MK, PAV_SC0001710.1_G330.1.MK, PAV_SC0000028.1_G640.1.MK
4. ATP + dTDP => ADP + dTTP (EC 2.7.4.6; DTDPKIN-RXN)
   no enzyme is linked to this step in the database

Genes (4): PAV_SC0002266.1_G130.1.MK, PAV_SC0001240.1_G110.1.MK, PAV_SC0001710.1_G330.1.MK, PAV_SC0000028.1_G640.1.MK
